A KEGG organism pathway
Organism: Ovis aries (sheep) (Eukaryotes > Animals > Mammals > Artiodactyla)
Derived from the reference map by orthology, which does not show that the pathway is active here.

[Interactions and regulation (reference wiring, genes placed by orthology)]
* GSK3B has lost its interaction with CTNNB1.
* CTNNB1 activates TCF7 group (TCF7, TCF7L1, TCF7L2, LEF1).
* TCF7 group induces expression of BIRC5, MYC and CCND1.
* KRAS activates PIK3CB group (PIK3CB, PIK3CA, PIK3CD, PIK3R2, PIK3R1, PIK3R3), BRAF/RAF1/ARAF and RALGDS.
* PIK3CB group activates AKT1/AKT3/AKT2.
* AKT1/AKT3/AKT2 phosphorylates GSK3B, BAD and CASP9.
* BRAF/RAF1/ARAF phosphorylates MAP2K1/MAP2K2.
* MAP2K1/MAP2K2 phosphorylates MAPK1/MAPK3.
* MAPK1/MAPK3 phosphorylates JUN, FOS and MYC.
* MYC induces expression of CCND1.
* FOS induces expression of CCND1.
* JUN induces expression of CCND1.
* RALGDS activates RALA/RALB.
* RALA/RALB activates RAC1 group (RAC1, RAC2, RAC3, RHOA, 101106246 [RHOA], 114116812 [RHOA]).
* RAC1 group activates MAPK8/MAPK10/MAPK9.
* The complex of TGFBR1 + TGFBR2 has lost its interaction with SMAD2/SMAD3.
* SMAD2/SMAD3 binds SMAD4.
* CASP3 activates DCC.
* DCC has lost its interaction with the complex of CASP9 + APPL1.
* The complex of CASP9 + APPL1 has lost its interaction with CASP3.
* BAX inhibits BCL2.
* PMAIP1 inhibits BCL2.
* BCL2L11 inhibits BCL2.
* BAD inhibits BCL2.
* BBC3 inhibits BCL2.
* TP53 has lost its interaction with CDKN1A, GADD45G/GADD45A/GADD45B, BAX, BAK1, DDB2 and POLK.
* TGFA activates EGFR.
* EGFR activates GRB2/114110058 [GRB2].
* EGFR indirectly activates PIK3CB group.
* GRB2/114110058 [GRB2] activates SOS2/SOS1.
* SOS2/SOS1 activates HRAS group (HRAS, KRAS, NRAS, 114114919 [HRAS]).
* HRAS group activates BRAF/RAF1/ARAF.
* BRAF/RAF1/ARAF activates MAP2K1/MAP2K2 by phosphorylation.
* MAP2K1/MAP2K2 activates MAPK1/MAPK3 by phosphorylation.
* PIK3CB group activates Phosphatidylinositol-3,4,5-trisphosphate.
* Phosphatidylinositol-3,4,5-trisphosphate activates AKT1/AKT3/AKT2.
* AKT1/AKT3/AKT2 activates MTOR.
* MTOR activates RPS6KB1/RPS6KB2.
* EREG activates EGFR.
* AREG activates EGFR.

[Genes]
* PIK3CB (101109759): phosphatidylinositol 4,5-bisphosphate 3-kinase catalytic subunit beta isoform [K00922; EC 2.7.1.153]
* PIK3CA (101110015): phosphatidylinositol 4,5-bisphosphate 3-kinase catalytic subunit alpha isoform [K00922; EC 2.7.1.153]
* PIK3CD (101117348): phosphatidylinositol 4,5-bisphosphate 3-kinase catalytic subunit delta isoform isoform X3 [K00922; EC 2.7.1.153]
* APC (101104664): adenomatous polyposis coli protein isoform X3 [K02085]
* APC2 (101115458): adenomatous polyposis coli protein 2 isoform X1 [K02085]
* CTNNB1 (100294600): catenin beta-1 [K02105]
* AXIN1 (101122656): axin-1 isoform X1 [K02157]
* BAD (780444): bcl2-associated agonist of cell death [K02158]
* BAX (443059): apoptosis regulator BAX isoform X1 [K02159]
* BCL2 (101119602): apoptosis regulator Bcl-2 isoform X1 [K02161]
* CASP3 (443031): caspase-3 isoform X1 [K02187; EC 3.4.22.56]
* TCF7 (101101980): transcription factor 7 isoform X6 [K02620]
* PIK3R2 (101111546): phosphatidylinositol 3-kinase regulatory subunit beta isoform X2 [K02649]
* PIK3R1 (101121455): phosphatidylinositol 3-kinase regulatory subunit alpha isoform X3 [K02649]
* PIK3R3 (101123247): phosphatidylinositol 3-kinase regulatory subunit gamma isoform X1 [K02649]
* HRAS (101104357): GTPase HRas isoform X1 [K02833]
* 114114919: GTPase HRas-like [K02833]
* GSK3B (100169938): glycogen synthase kinase-3 beta [K03083; EC 2.7.11.26]
* SOS2 (101102732): son of sevenless homolog 2 isoform X1 [K03099]
* SOS1 (101118865): son of sevenless homolog 1 isoform X2 [K03099]
* POLK (101109360): DNA polymerase kappa isoform X1 [K03511; EC 2.7.7.7]
* EGFR (780479): epidermal growth factor receptor isoform X1 [K04361; EC 2.7.10.1]
* GRB2 (101109893): growth factor receptor-bound protein 2 isoform X5 [K04364]
* 114110058: growth factor receptor-bound protein 2 [K04364]
* BRAF (101107438): serine/threonine-protein kinase B-raf isoform X3 [K04365; EC 2.7.11.1]
* RAF1 (101103190): RAF proto-oncogene serine/threonine-protein kinase [K04366; EC 2.7.11.1]
* MAP2K1 (101123635): dual specificity mitogen-activated protein kinase kinase 1 isoform X2 [K04368; EC 2.7.12.2]
* MAP2K2 (101113846): dual specificity mitogen-activated protein kinase kinase 2 isoform X1 [K04369; EC 2.7.12.2]
* MAPK1 (101115485): mitogen-activated protein kinase 1 isoform X2 [K04371; EC 2.7.11.24]
* MAPK3 (101123008): mitogen-activated protein kinase 3 [K04371; EC 2.7.11.24]
* MYC (443447): myc proto-oncogene protein [K04377]
* FOS (443218): protein c-Fos [K04379]
* AXIN2 (101109815): axin-2 isoform X1 [K04385]
* TGFBR2 (494191): TGF-beta receptor type-2 isoform X2 [K04388; EC 2.7.11.30]
* RAC1 (100101233): ras-related C3 botulinum toxin substrate 1 [K04392]
* CASP9 (101110953): caspase-9 isoform X2 [K04399; EC 3.4.22.62]
* GADD45G (100885762): growth arrest and DNA damage-inducible protein GADD45 gamma [K04402]
* GADD45A (101115240): growth arrest and DNA damage-inducible protein GADD45 alpha [K04402]
* GADD45B (101120573): growth arrest and DNA damage-inducible protein GADD45 beta [K04402]
* MAPK8 (101116201): mitogen-activated protein kinase 8 isoform X1 [K04440; EC 2.7.11.24]
* MAPK10 (101120665): mitogen-activated protein kinase 10 isoform X2 [K04440; EC 2.7.11.24]
* MAPK9 (101120826): mitogen-activated protein kinase 9 isoform X1 [K04440; EC 2.7.11.24]
* JUN (443219): transcription factor Jun [K04448]
* TP53 (443421): cellular tumor antigen p53 [K04451]
* AKT1 (100294652): RAC-alpha serine/threonine-protein kinase [K04456; EC 2.7.11.1]
* AKT3 (101118462): RAC-gamma serine/threonine-protein kinase isoform X2 [K04456; EC 2.7.11.1]
* AKT2 (101119242): RAC-beta serine/threonine-protein kinase [K04456; EC 2.7.11.1]
* TCF7L1 (100913162): transcription factor 7-like 1 isoform X1 [K04490]
* TCF7L2 (101118068): transcription factor 7-like 2 isoform X19 [K04491]
* LEF1 (780521): lymphoid enhancer-binding factor 1 isoform X8 [K04492]
* SMAD2 (101114231): mothers against decapentaplegic homolog 2 isoform X1 [K04500]
* SMAD4 (443171): mothers against decapentaplegic homolog 4 [K04501]
* CCND1 (100144763): G1/S-specific cyclin-D1 [K04503]
* RHOA (100302078): transforming protein RhoA [K04513]
* 101106246: transforming protein RhoA [K04513]
* 114116812: transforming protein RhoA-like [K04513]
* TGFBR1 (554326): TGF-beta receptor type-1 isoform X2 [K04674; EC 2.7.11.30]
* RPS6KB1 (101107371): ribosomal protein S6 kinase beta-1 isoform X1 [K04688; EC 2.7.11.1]
* RPS6KB2 (101109574): ribosomal protein S6 kinase beta-2 [K04688; EC 2.7.11.1]
* CDKN1A (100302083): cyclin-dependent kinase inhibitor 1 [K06625]
* DCC (101118654): netrin receptor DCC isoform X1 [K06765]
* MTOR (100271659): serine/threonine-protein kinase mTOR [K07203; EC 2.7.11.1]
* KRAS (101114005): GTPase KRas isoform X1 [K07827]
* NRAS (101102438): GTPase NRas [K07828]
* RALA (101121767): ras-related protein Ral-A isoform X2 [K07834]
* RALB (101113566): ras-related protein Ral-B isoform X3 [K07835]
* RAC2 (101107592): ras-related C3 botulinum toxin substrate 2 isoform X2 [K07860]
* RAC3 (101112406): ras-related C3 botulinum toxin substrate 3 isoform X2 [K07861]
* BIRC5 (101123390): baculoviral IAP repeat-containing protein 5 [K08731]
* RALGDS (101118864): ral guanine nucleotide dissociation stimulator isoform X5 [K08732]
* APPL1 (101109218): DCC-interacting protein 13-alpha [K08733]
* MLH1 (101108344): DNA mismatch repair protein Mlh1 [K08734]
* MSH2 (101107944): DNA mismatch repair protein Msh2 [K08735]
* MSH3 (101121679): DNA mismatch repair protein Msh3 isoform X2 [K08736]
* MSH6 (101107426): DNA mismatch repair protein Msh6 isoform X2 [K08737]
* 101104844: cytochrome c-like [K08738]
* 101107359: cytochrome c [K08738]
* 101110611: cytochrome c-like [K08738]
* 101111101: cytochrome c-like [K08738]
* 101113375: cytochrome c-like [K08738]
* 101117527: cytochrome c [K08738]
* 101118037: cytochrome c-like [K08738]
* 101123328: cytochrome c-like [K08738]
* 105602596: cytochrome c-like [K08738]
* 105603035: cytochrome c-like [K08738]
* 106990092: cytochrome c [K08738]
* 106990363: cytochrome c-like [K08738]
* 114108777: cytochrome c [K08738]
* 114113248: cytochrome c-like [K08738]
* 114115222: cytochrome c [K08738]
* 114115598: cytochrome c-like [K08738]
* 114115604: cytochrome c-like [K08738]
* 114115652: cytochrome c-like [K08738]
* 114117847: cytochrome c-like [K08738]
* TGFA (101106508): protransforming growth factor alpha isoform X2 [K08774]
* ARAF (100305131): serine/threonine-protein kinase A-Raf [K08845; EC 2.7.11.1]
* AREG (443427): amphiregulin isoform X2 [K09782]
* EREG (101103724): proepiregulin isoform X1 [K09784]
* PMAIP1 (101102359): phorbol-12-myristate-13-acetate-induced protein 1 [K10131]
* BBC3 (101123490): bcl-2-binding component 3 isoform X2 [K10132]
* DDB2 (101116344): DNA damage-binding protein 2 isoform X2 [K10140]
* TGFB1 (443417): transforming growth factor beta-1 proprotein precursor [K13375]
* TGFB2 (554322): transforming growth factor beta-2 proprotein isoform X2 [K13376]
* TGFB3 (554323): transforming growth factor beta-3 proprotein [K13377]
* BAK1 (443062): bcl-2 homologous antagonist/killer [K14021]
* BCL2L11 (100505402): bcl-2-like protein 11 isoform X1 [K16341]
* SMAD3 (443169): mothers against decapentaplegic homolog 3 isoform X1 [K23605]

The pathway described above: Colorectal cancer - Ovis aries (sheep)
KEGG pathway oas05210
Class: Human Diseases > Cancer: specific types

Colorectal cancer (CRC) is the second largest cause of cancer-related deaths in Western countries. CRC arises from the colorectal epithelium as a result of the accumulation of genetic alterations in defined oncogenes and tumour suppressor genes (TSG). Two major mechanisms of genomic instability have been identified in sporadic CRC progression. The first, known as chromosomal instability (CIN), results from a series of genetic changes that involve the activation of oncogenes such as K-ras and inactivation of TSG such as p53, DCC/Smad4, and APC. The second, known as microsatellite instability (MSI), results from inactivation of the DNA mismatch repair genes MLH1 and/or MSH2 by hypermethylation of their promoter, and secondary mutation of genes with coding microsatellites, such as transforming growth factor receptor II (TGF-RII) and BAX. Hereditary syndromes have germline mutations in specific genes (mutation in the tumour suppressor gene APC on chromosome 5q in FAP, mutated DNA mismatch repair genes in HNPCC).
